Organism: Halomonas organivorans. Proteins placed by automatic annotation (unreviewed entries).

Member: L-rhamnose mutarotase (EC 5.1.3.32). Genes: rhaM (FHR96_002759, A0A7W5C038)
  alpha-L-rhamnose = beta-L-rhamnose [RHEA:25584]

Pathway: L-rhamnose metabolism (carbohydrate metabolism) in Halomonas organivorans.
